Organism: Anthoceros agrestis
Source: MapMan bin assignment (PLAZA 5.0)

Gamma-glutamyl cyclotransferase (1):
AagrBONN_evm.TU.Sc2ySwM_117.2338

Oxoprolinase (1):
AagrBONN_evm.TU.Sc2ySwM_368.2008

Amidase (1):
AagrBONN_evm.TU.Sc2ySwM_228.443

MapMan bin: Redox homeostasis > glutathione-based redox regulation > glutathione degradation
Identifier: 10.3.2
Parent bin: Redox homeostasis > glutathione-based redox regulation
Child terms with annotated genes: Redox homeostasis > glutathione-based redox regulation > glutathione degradation > gamma-glutamyl cyclotransferase (1); Redox homeostasis > glutathione-based redox regulation > glutathione degradation > oxoprolinase (1); Redox homeostasis > glutathione-based redox regulation > glutathione degradation > deaminated-glutathione amidase (1)
